Organism: Baekduia soli. Proteins placed by automatic annotation (unreviewed entries).

Sub-pathway: S-adenosyl-L-methionine from L-methionine
Step 1 of 1: methionine adenosyltransferase (EC 2.5.1.6). Genes: metK (FSW04_14320, A0A5B8U6S1)
  L-methionine + ATP + H2O = S-adenosyl-L-methionine + phosphate + diphosphate [RHEA:21080]

Pathway: S-adenosyl-L-methionine biosynthesis (amino-acid biosynthesis) in Baekduia soli.
